L-methionine biosynthesis via salvage pathway in Sodalis ligni

Class: Amino-acid biosynthesis. Proteins placed by automatic annotation (unreviewed entries).

Sub-pathway: S-methyl-5-thio-alpha-D-ribose 1-phosphate from S-methyl-5'-thioadenosine (hydrolase route)
Step 1 of 2: adenosylhomocysteine nucleosidase (EC 3.2.2.9); methylthioadenosine nucleosidase (EC 3.2.2.16). Genes: mtnN (EZJ58_4840, A0A4R1NGG4)
  S-methyl-5'-thioadenosine + H2O = 5-(methylsulfanyl)-D-ribose + adenine [RHEA:13617]
  S-adenosyl-L-homocysteine + H2O = S-(5-deoxy-D-ribos-5-yl)-L-homocysteine + adenine [RHEA:17805]
  5'-deoxyadenosine + H2O = 5-deoxy-D-ribose + adenine [RHEA:29859]
Step 2 of 2: S-methyl-5-thioribose kinase (EC 2.7.1.100). Genes: mtnK (EZJ58_2828, A0A4R1NB73)
  5-(methylsulfanyl)-D-ribose + ATP = 5-(methylsulfanyl)-alpha-D-ribose 1-phosphate + ADP + H(+) [RHEA:22312]

Sub-pathway: L-methionine from S-methyl-5-thio-alpha-D-ribose 1-phosphate
Step 1 of 6: S-methyl-5-thioribose-1-phosphate isomerase (EC 5.3.1.23). Genes: mtnA (EZJ58_2829, A0A4R1NIX1)
  5-(methylsulfanyl)-alpha-D-ribose 1-phosphate = 5-(methylsulfanyl)-D-ribulose 1-phosphate [RHEA:19989]
  5-deoxy-alpha-D-ribose 1-phosphate = 5-deoxy-D-ribulose 1-phosphate [RHEA:61296]
Step 2 of 6: methylthioribulose 1-phosphate dehydratase (EC 4.2.1.109). Genes: mtnB (EZJ58_2832, A0A4R1ND40)
  5-(methylsulfanyl)-D-ribulose 1-phosphate = 5-methylsulfanyl-2,3-dioxopentyl phosphate + H2O [RHEA:15549]
Step 3 of 6: acireductone synthase (EC 3.1.3.77). Genes: mtnC (EZJ58_2831, A0A4V2Q2Y9)
  5-methylsulfanyl-2,3-dioxopentyl phosphate + H2O = 1,2-dihydroxy-5-(methylsulfanyl)pent-1-en-3-one + phosphate [RHEA:21700]
Step 5 of 6: acireductone dioxygenase (Ni(2+)-requiring) (EC 1.13.11.53); acireductone dioxygenase (Fe(2+)-requiring) (EC 1.13.11.54). Genes: mtnD (EZJ58_2830, A0A4R1NCY0)
  1,2-dihydroxy-5-(methylsulfanyl)pent-1-en-3-one + O2 = 3-(methylsulfanyl)propanoate + CO + formate + 2 H(+) [RHEA:14161]
  1,2-dihydroxy-5-(methylsulfanyl)pent-1-en-3-one + O2 = 4-methylsulfanyl-2-oxobutanoate + formate + 2 H(+) [RHEA:24504]
